KDO(2)-lipid A biosynthesis in [Pantoea] beijingensis

Class: Glycolipid biosynthesis. Proteins placed by automatic annotation (unreviewed entries).

Sub-pathway: KDO(2)-lipid A from CMP-3-deoxy-D-manno-octulosonate and lipid IV(A)
Step 3 of 4: Kdo2-lipid IVA acyltransferase (EC 2.3.1.241). Genes: lpxL (ED28_09920, A0A443ICK5)
  an alpha-Kdo-(2->4)-alpha-Kdo-(2->6)-lipid IVA + a fatty acyl-[ACP] = an alpha-Kdo-(2->4)-alpha-Kdo-(2->6)-(acyl)-lipid IVA + holo-[ACP] [RHEA:69396]
Step 4 of 4: acyl-Kdo2-lipid IVA acyltransferase (EC 2.3.1.243). Genes: lpxM (ED28_02300, A0A443IIK3)
  an alpha-Kdo-(2->4)-alpha-Kdo-(2->6)-(acyl)-lipid IVA + a fatty acyl-[ACP] = an alpha-Kdo-(2->4)-alpha-Kdo-(2->6)-lipid A + holo-[ACP] [RHEA:69400]

Not placed at a step:
Other members. Genes: acpP (ED28_09725, A0A443ICR2)
